TRNA-queuosine biosynthesis in Waltera intestinalis

Class: tRNA modification. Proteins placed by automatic annotation (unreviewed entries).

Member: tRNA-guanosine(34) preQ1 transglycosylase (EC 2.4.2.29). Genes: tgt (FYJ59_02375, A0A6L5YG61)
  7-aminomethyl-7-carbaguanine + guanosine(34) in tRNA = 7-aminomethyl-7-carbaguanosine(34) in tRNA + guanine [RHEA:24104]
Member: S-adenosylmethionine:tRNA ribosyltransferase-isomerase (EC 2.4.99.17). Genes: queA (FYJ59_12120, A0A6L5YKL0)
  7-aminomethyl-7-carbaguanosine(34) in tRNA + S-adenosyl-L-methionine = epoxyqueuosine(34) in tRNA + adenine + L-methionine + 2 H(+) [RHEA:32155]
Member: epoxyqueuosine reductase (EC 1.17.99.6). Genes: queH (FYJ59_00425, A0A6L5YES2)
  epoxyqueuosine(34) in tRNA + AH2 = queuosine(34) in tRNA + A + H2O [RHEA:32159]
